Protein homeostasis > ubiquitin-proteasome system > N-degron pathways > Arg/N-degron pathway > N-terminal modification > Nt-asparagine amidase (NTAN)
Helianthus annuus, MapMan bin assignment (PLAZA 5.0)

Identifier: 19.2.1.2.1.4
Parent bin: Protein homeostasis > ubiquitin-proteasome system > N-degron pathways > Arg/N-degron pathway > N-terminal modification

Genes assigned to this bin (1):
- HanXRQChr01g0018681
